Valine, leucine and isoleucine degradation in Actinokineospora inagensis DSM 44258
Subsystem of EMBL GEMs Actinokineospora inagensis DSM 44258, a genome-scale metabolic model of Actinokineospora inagensis DSM 44258. It holds 5 reactions and 3 genes.
The model file names no subsystems; reactions are grouped by the subsystem or pathway that their identifiers have in BiGG, VMH, KEGG or MetaCyc, so a group may be only a fragment of its pathway.

- H2O + 2-Methylprop-2-enoyl-CoA => (S)-3-Hydroxyisobutyryl-CoA in the cytosol. 3-hydroxyacyl-CoA dehydratase (3-hydroxyisobutyryl-CoA) (mitochondria) (EC 4.2.1.17), no gene assigned.
- H2O + Trans-2-Methylbut-2-enoyl-CoA <=> (S)-3-Hydroxy-2-methylbutyryl-CoA in the cytosol. 2 Methylprop 2 enoyl CoA  2 Methylbut 2 enoyl CoA (EC 4.2.1.17), encoded by WP_026426139.1.
- NAD+ + (S)-3-Hydroxy-2-methylbutyryl-CoA <=> H+ + NADH + 2-Methyl-3-acetoacetyl-CoA in the cytosol. 3 hydroxyacyl CoA dehydrogenase  2 Methylacetoacetyl CoA (EC 1.1.1.35), no gene assigned.
- CoA + 2-Methyl-3-acetoacetyl-CoA => Acetyl-CoA + Propanoyl-CoA in the cytosol. 2-Methylacetyl-CoA thiolase (EC 2.3.1.9), encoded by WP_026423227.1 or WP_026424009.1.
- (S)-3-Methyl-2-oxopentanoate + CoA + NAD+ => CO2 + NADH + 2-Methylbutanoyl-CoA in the cytosol. 2-oxoisovalerate dehydrogenase (acylating; 3-methyl-2-oxopentanoate) (EC 1.2.1.25), no gene assigned.